# Protein homeostasis > ubiquitin-proteasome system > ubiquitin-fold protein deconjugation > ubiquitin deconjugation > UBP deubiquitinase activities > deubiquitinase (UBP15-21)

Organism: Brassica napus
Source: MapMan bin assignment (PLAZA 5.0)

Genes assigned to this bin (16):
C01p19890 A06p32280 A06p13010 A08p31140 C03p60630 C05p15470 C08p39120 C04p54230 A01p06590 A03p55380 A04p18980 A01p15920 C07p53660 C01p07270 C08p17710 A09p56150

Identifier: 19.2.3.1.1.6
Parent bin: Protein homeostasis > ubiquitin-proteasome system > ubiquitin-fold protein deconjugation > ubiquitin deconjugation > UBP deubiquitinase activities
